A KEGG organism pathway
Organism: Haloplanus rubicundus CBA1112 (Prokaryotes > Archaea > Methanobacteriota > Haloplanus)
The steps and any description are KEGG's general ones. This genome's genes are matched to them by orthology.

## Reaction sequence 1 (genes listed for only part of it)
(1) Acetyl-CoA + Oxaloacetate <=> Citrate. Citrate + CoA <=> Acetyl-CoA + H2O + Oxaloacetate (R00351, EC 2.3.3.5). Catalysed by 2-methylcitrate synthase: DU484_06415.
(2) Citrate <=> Isocitrate. Citrate <=> cis-Aconitate + H2O (R01325, EC 4.2.1.3). Catalysed by aconitate hydratase: DU484_04150. Then: Isocitrate <=> cis-Aconitate + H2O (R01900, EC 4.2.1.3). Catalysed by aconitate hydratase: DU484_04150. Alternatively: Citrate <=> Isocitrate (R01324, EC 4.2.1.3). Catalysed by aconitate hydratase: DU484_04150.
(3) Isocitrate => 2-Oxoglutarate. Isocitrate + NADP+ <=> Oxalosuccinate + NADPH + H+ (R01899, EC 1.1.1.42). Catalysed by isocitrate dehydrogenase: icd (DU484_18015). Then: Oxalosuccinate <=> 2-Oxoglutarate + CO2 (R00268, EC 1.1.1.42). Catalysed by isocitrate dehydrogenase: icd. Alternatively: Isocitrate + NADP+ <=> 2-Oxoglutarate + CO2 + NADPH + H+ (R00267, EC 1.1.1.42). Catalysed by isocitrate dehydrogenase: icd.
(4) 2-Oxoglutarate + Enzyme N6-(lipoyl)lysine => [Dihydrolipoyllysine-residue succinyltransferase] S-succinyldihydrolipoyllysine. Reaction R00621 then R03316 or R01700. No gene is listed for this step.
(5) [Dihydrolipoyllysine-residue succinyltransferase] S-succinyldihydrolipoyllysine <=> Succinyl-CoA + Enzyme N6-(dihydrolipoyl)lysine. Reaction R02570. No gene is listed for this step.
(6) Enzyme N6-(dihydrolipoyl)lysine <=> Enzyme N6-(lipoyl)lysine. Enzyme N6-(dihydrolipoyl)lysine + NAD+ <=> Enzyme N6-(lipoyl)lysine + NADH + H+ (R07618, EC 1.8.1.4). Catalysed by dihydrolipoyl dehydrogenase: lpdA (DU484_02010).
  Alternative to steps 4-5: 2-Oxoglutarate <=> Succinyl-CoA. 2 Reduced ferredoxin + Succinyl-CoA + CO2 + 2 H+ <=> 2 Oxidized ferredoxin + 2-Oxoglutarate + CoA (R01197, EC 1.2.7.11, 1.2.7.3). Catalysed by 2-oxoglutarate/2-oxoacid ferredoxin oxidoreductase subunit alpha: DU484_09590; 2-oxoglutarate/2-oxoacid ferredoxin oxidoreductase subunit beta: DU484_09585.
(7) Succinyl-CoA <=> Succinate. ATP + Succinate + CoA <=> ADP + Orthophosphate + Succinyl-CoA (R00405, EC 6.2.1.5). Catalysed by succinyl-CoA synthetase alpha subunit: DU484_13345; succinyl-CoA synthetase beta subunit: DU484_13350.
(8) Succinate <=> Fumarate. Quinone + Succinate <=> Hydroquinone + Fumarate (R02164, EC 1.3.5.1). Catalysed by succinate dehydrogenase flavoprotein subunit: DU484_05475, DU484_16380; succinate dehydrogenase iron-sulfur subunit: DU484_16375; succinate dehydrogenase cytochrome b subunit: sdhC (DU484_16365); succinate dehydrogenase membrane anchor subunit: DU484_16370.
(9) Fumarate <=> (S)-Malate. (S)-Malate <=> Fumarate + H2O (R01082, EC 4.2.1.2). Catalysed by fumarate hydratase, class II: DU484_15610.
(10) (S)-Malate <=> Oxaloacetate. (S)-Malate + NAD+ <=> Oxaloacetate + NADH + H+ (R00342, EC 1.1.1.37). Catalysed by malate dehydrogenase: DU484_02480.

## Reaction sequence 2
(1) Pyruvate + Thiamin diphosphate => 2-(alpha-Hydroxyethyl)thiamine diphosphate. Pyruvate + Thiamin diphosphate <=> 2-(alpha-Hydroxyethyl)thiamine diphosphate + CO2 (R00014, EC 1.2.4.1). Catalysed by pyruvate dehydrogenase E1 component subunit alpha: pdhA (DU484_02095), pdhA (DU484_09360); pyruvate dehydrogenase E1 component subunit beta: DU484_02090.
(2) 2-(alpha-Hydroxyethyl)thiamine diphosphate + Enzyme N6-(lipoyl)lysine <=> [Dihydrolipoyllysine-residue acetyltransferase] S-acetyldihydrolipoyllysine + Thiamin diphosphate (R03270, EC 1.2.4.1). Catalysed by pyruvate dehydrogenase E1 component subunit alpha: pdhA; pyruvate dehydrogenase E1 component subunit beta: DU484_02090.
(3) [Dihydrolipoyllysine-residue acetyltransferase] S-acetyldihydrolipoyllysine <=> Acetyl-CoA + Enzyme N6-(dihydrolipoyl)lysine. Acetyl-CoA + Enzyme N6-(dihydrolipoyl)lysine <=> CoA + [Dihydrolipoyllysine-residue acetyltransferase] S-acetyldihydrolipoyllysine (R02569, EC 2.3.1.12). Catalysed by pyruvate dehydrogenase E2 component (dihydrolipoyllysine-residue acetyltransferase): DU484_02085.
  Alternative to steps 1-3: Pyruvate => Acetyl-CoA. Pyruvate + CoA + NAD+ <=> Acetyl-CoA + CO2 + NADH + H+ (R00209, EC 1.2.1.104). Catalysed by pyruvate dehydrogenase E1 component subunit alpha: pdhA; pyruvate dehydrogenase E1 component subunit beta: DU484_02090; dihydrolipoyl dehydrogenase: lpdA; pyruvate dehydrogenase E2 component (dihydrolipoyllysine-residue acetyltransferase): DU484_02085. Alternatively: 2 Reduced ferredoxin + Acetyl-CoA + CO2 + 2 H+ <=> 2 Oxidized ferredoxin + Pyruvate + CoA (R01196, EC 1.2.7.1, 1.2.7.11). Catalysed by pyruvate ferredoxin oxidoreductase alpha subunit: DU484_09080; pyruvate ferredoxin oxidoreductase beta subunit: DU484_09075; 2-oxoglutarate/2-oxoacid ferredoxin oxidoreductase subunit alpha: DU484_09590; 2-oxoglutarate/2-oxoacid ferredoxin oxidoreductase subunit beta: DU484_09585.
(4) Enzyme N6-(dihydrolipoyl)lysine <=> Enzyme N6-(lipoyl)lysine. Reaction R07618 (lpdA), as in step 6 of reaction sequence 1.

## Compounds on the reference map, across all species
Pyruvate; Acetyl-CoA; 2-Oxoglutarate; Oxaloacetate; Succinate; Thiamin diphosphate; Phosphoenolpyruvate; Succinyl-CoA; Fumarate; (S)-Malate; Citrate; Isocitrate; cis-Aconitate; 2-(alpha-Hydroxyethyl)thiamine diphosphate; Oxalosuccinate; 3-Carboxy-1-hydroxypropyl-ThPP; Enzyme N6-(lipoyl)lysine; Enzyme N6-(dihydrolipoyl)lysine; [Dihydrolipoyllysine-residue succinyltransferase] S-succinyldihydrolipoyllysine; [Dihydrolipoyllysine-residue acetyltransferase] S-acetyldihydrolipoyllysine

The pathway described above: Citrate cycle (TCA cycle) - Haloplanus rubicundus CBA1112
KEGG pathway haq00020
Class: Metabolism > Carbohydrate metabolism

The citrate cycle (TCA cycle, Krebs cycle) is an important aerobic pathway for the final steps of the oxidation of carbohydrates and fatty acids. The cycle starts with acetyl-CoA, the activated form of acetate, derived from glycolysis and pyruvate oxidation for carbohydrates and from beta oxidation of fatty acids. The two-carbon acetyl group in acetyl-CoA is transferred to the four-carbon compound of oxaloacetate to form the six-carbon compound of citrate. In a series of reactions two carbons in citrate are oxidized to CO2 and the reaction pathway supplies NADH for use in the oxidative phosphorylation and other metabolic processes. The pathway also supplies important precursor metabolites including 2-oxoglutarate. At the end of the cycle the remaining four-carbon part is transformed back to oxaloacetate. According to the genome sequence data, many organisms seem to lack genes for the full cycle, but contain genes for specific segments.

## Modules complete in this genome
  Citrate cycle, first carbon oxidation, oxaloacetate => 2-oxoglutarate (M00010)
  Citrate cycle, second carbon oxidation, 2-oxoglutarate => oxaloacetate (M00011)
  Citrate cycle (TCA cycle, Krebs cycle) (M00009)
  Pyruvate oxidation, pyruvate => acetyl-CoA (M00307)

## Related pathways
  Glycolysis / Gluconeogenesis; Ascorbate and aldarate metabolism; Fatty acid biosynthesis; Fatty acid degradation; Oxidative phosphorylation; Arginine biosynthesis; Alanine, aspartate and glutamate metabolism; Valine, leucine and isoleucine degradation; Tyrosine metabolism; D-Amino acid metabolism; Glyoxylate and dicarboxylate metabolism
